# Chromatin organisation > nucleosome remodeling > ISWI chromatin remodeling complexes > ISWI-CDM complex

Organism: Anthoceros agrestis
Source: MapMan bin assignment (PLAZA 5.0)

Chromatin organisation > nucleosome remodeling > ISWI chromatin remodeling complexes > ISWI-CDM complex > component DDP (1):
- AagrBONN_evm.TU.Sc2ySwM_344.3849

Identifier: 12.4.2.2
Parent bin: Chromatin organisation > nucleosome remodeling > ISWI chromatin remodeling complexes
Child terms with annotated genes: Chromatin organisation > nucleosome remodeling > ISWI chromatin remodeling complexes > ISWI-CDM complex > component DDP (1)
